CDP-diacylglycerol biosynthesis in Nyctiprogne leucopyga

Class: Phospholipid metabolism. Proteins placed by automatic annotation (unreviewed entries).

Sub-pathway: CDP-diacylglycerol from sn-glycerol 3-phosphate
Step 3 of 3: phosphatidate cytidylyltransferase (EC 2.7.7.41). Genes: Cds1 (NYCLEU_R03992, A0A7L4BYJ7)
  a 1,2-diacyl-sn-glycero-3-phosphate + CTP + H(+) = a CDP-1,2-diacyl-sn-glycerol + diphosphate [RHEA:16229]
  1-octadecanoyl-2-(5Z,8Z,11Z,14Z-eicosatetraenoyl)-sn-glycero-3-phosphate + CTP + H(+) = 1-octadecanoyl-2-(5Z,8Z,11Z,14Z-eicosatetraenoyl)-sn-glycero-3-cytidine-5'-diphosphate + diphosphate [RHEA:45648]
  1,2-di-(9Z,12Z-octadecadienoyl)-sn-glycero-3-phosphate + CTP + H(+) = 1,2-di-(9Z,12Z-octadecadienoyl)-sn-glycero-3-cytidine-5'-diphosphate + diphosphate [RHEA:45672]
  1-octadecanoyl-2-(9Z,12Z-octadecadienoyl)-sn-glycero-3-phosphate + CTP + H(+) = 1-octadecanoyl-2-(9Z,12Z-octadecadienoyl)-sn-glycero-3-cytidine-5'-diphosphate + diphosphate [RHEA:45660]
  1-hexadecanoyl-2-(5Z,8Z,11Z,14Z-eicosatetraenoyl)-sn-glycero-3-phosphate + CTP + H(+) = 1-hexadecanoyl-2-(5Z,8Z,11Z,14Z-eicosatetraenoyl)-sn-glycero-3-cytidine-5'-diphosphate + diphosphate [RHEA:45652]
  1,2-di-(5Z,8Z,11Z,14Z)-eicosatetraenoyl-sn-glycero-3-phosphate + CTP + H(+) = 1,2-di-(5Z,8Z,11Z,14Z-eicosatetraenoyl)-sn-glycero-3-cytidine-5'-diphosphate + diphosphate [RHEA:45656]
  1-octadecanoyl-2-(4Z,7Z,10Z,13Z,16Z,19Z-docosahexaenoyl)-sn-glycero-3-phosphate + CTP + H(+) = 1-octadecanoyl-2-(4Z,7Z,10Z,13Z,16Z,19Z-docosahexaenoyl)-sn-glycero-3-cytidine-5'-diphosphate + diphosphate [RHEA:45668]
  1,2-di-(9Z-octadecenoyl)-sn-glycero-3-phosphate + CTP + H(+) = 1,2-di-(9Z-octadecenoyl)-sn-glycero-3-cytidine-5'-diphosphate + diphosphate [RHEA:45676]
  1-octadecanoyl-2-(9Z-octadecenoyl)-sn-glycero-3-phosphate + CTP + H(+) = 1-octadecanoyl-2-(9Z-octadecenoyl)-sn-glycero-3-cytidine-5'-diphosphate + diphosphate [RHEA:45664]
Step 3 of 3: phosphatidate cytidylyltransferase (EC 2.7.7.41). Genes: Cds2 (NYCLEU_R05115, A0A7L4C6E4)
  a 1,2-diacyl-sn-glycero-3-phosphate + CTP + H(+) = a CDP-1,2-diacyl-sn-glycerol + diphosphate [RHEA:16229]
  1,2-di-(5Z,8Z,11Z,14Z)-eicosatetraenoyl-sn-glycero-3-phosphate + CTP + H(+) = 1,2-di-(5Z,8Z,11Z,14Z-eicosatetraenoyl)-sn-glycero-3-cytidine-5'-diphosphate + diphosphate [RHEA:45656]
  1-octadecanoyl-2-(4Z,7Z,10Z,13Z,16Z,19Z-docosahexaenoyl)-sn-glycero-3-phosphate + CTP + H(+) = 1-octadecanoyl-2-(4Z,7Z,10Z,13Z,16Z,19Z-docosahexaenoyl)-sn-glycero-3-cytidine-5'-diphosphate + diphosphate [RHEA:45668]
  1-octadecanoyl-2-(9Z,12Z-octadecadienoyl)-sn-glycero-3-phosphate + CTP + H(+) = 1-octadecanoyl-2-(9Z,12Z-octadecadienoyl)-sn-glycero-3-cytidine-5'-diphosphate + diphosphate [RHEA:45660]
  1-octadecanoyl-2-(5Z,8Z,11Z,14Z-eicosatetraenoyl)-sn-glycero-3-phosphate + CTP + H(+) = 1-octadecanoyl-2-(5Z,8Z,11Z,14Z-eicosatetraenoyl)-sn-glycero-3-cytidine-5'-diphosphate + diphosphate [RHEA:45648]
  1-octadecanoyl-2-(9Z-octadecenoyl)-sn-glycero-3-phosphate + CTP + H(+) = 1-octadecanoyl-2-(9Z-octadecenoyl)-sn-glycero-3-cytidine-5'-diphosphate + diphosphate [RHEA:45664]
  1,2-di-(9Z,12Z-octadecadienoyl)-sn-glycero-3-phosphate + CTP + H(+) = 1,2-di-(9Z,12Z-octadecadienoyl)-sn-glycero-3-cytidine-5'-diphosphate + diphosphate [RHEA:45672]
  1,2-di-(9Z-octadecenoyl)-sn-glycero-3-phosphate + CTP + H(+) = 1,2-di-(9Z-octadecenoyl)-sn-glycero-3-cytidine-5'-diphosphate + diphosphate [RHEA:45676]
  1-hexadecanoyl-2-(5Z,8Z,11Z,14Z-eicosatetraenoyl)-sn-glycero-3-phosphate + CTP + H(+) = 1-hexadecanoyl-2-(5Z,8Z,11Z,14Z-eicosatetraenoyl)-sn-glycero-3-cytidine-5'-diphosphate + diphosphate [RHEA:45652]
